A KEGG organism pathway
Organism: Rhodomicrobium lacus (Prokaryotes > Bacteria > Alphaproteobacteria > Rhodomicrobium)
Genes are placed on KEGG's reference pathway by orthology. The organism may not use every step.
Only part of this genome's gene assignments is listed here.

## Genes
* QMO75_01165: RNA degradosome polyphosphate kinase [K00937; EC 2.7.4.1]
* pnp (QMO75_06955): polyribonucleotide nucleotidyltransferase [K00962; EC 2.7.7.8]
* QMO75_16900: CCA tRNA nucleotidyltransferase [K00970; EC 2.7.7.19]
* QMO75_01965: hypothetical protein [K01689; EC 4.2.1.11]
* eno (QMO75_08430): phosphopyruvate hydratase [K01689; EC 4.2.1.11]
* rho (QMO75_12345): transcription termination factor Rho [K03628]
* recQ (QMO75_10325): DNA helicase RecQ [K03654; EC 5.6.2.4]
* hfq (QMO75_02890): RNA chaperone Hfq [K03666]
* dnaK (QMO75_09620): molecular chaperone DnaK [K04043]
* groL (QMO75_12105): chaperonin GroEL [K04077; EC 5.6.1.7]
* QMO75_12620: DEAD/DEAH box helicase [K05592; EC 5.6.2.7]
* QMO75_11315: Rne/Rng family ribonuclease [K08300; EC 3.1.26.12]
* QMO75_11955: DEAD/DEAH box helicase [K11927; EC 5.6.2.7]
* rnr (QMO75_12025): ribonuclease R [K12573; EC 3.1.13.1]

The pathway described above: RNA degradation - Rhodomicrobium lacus
KEGG pathway rlac03018
Class: Genetic Information Processing > Folding, sorting and degradation
